Sucrose metabolism in Salicibibacter halophilus

Class: Glycan biosynthesis. Proteins placed by automatic annotation (unreviewed entries).

Other members. Genes: EPH95_09720 (A0A514LIS3)
